Pathway: Sphingolipid metabolism - Gilvimarinus sp. DA14
KEGG pathway gil00600
Organism: Gilvimarinus sp. DA14 (Prokaryotes > Bacteria > other Gammaproteobacteria > Gilvimarinus)
Genes are placed on KEGG's reference pathway by orthology. The organism may not use every step.
Only part of this genome's gene assignments is listed here.
Class: Metabolism > Lipid metabolism

Reactions
- Gangliotriaosylceramide-II3 sulfate => Lactosylceramide sulfate. Gangliotriaosylceramide-II3 sulfate + H2O <=> Lactosylceramide sulfate + N-Acetyl-D-galactosamine (R12963, EC 3.2.1.52). Catalysed by hexosaminidase: NHM04_15535.
- Globoside => alpha-D-Galactosyl-(1->4)-beta-D-galactosyl-(1->4)-beta-D-glucosyl-(1<->1)-ceramide. alpha-D-Galactosyl-(1->4)-beta-D-galactosyl-(1->4)-beta-D-glucosyl-(1<->1)-ceramide + N-Acetyl-D-galactosamine <=> Globoside + H2O (R04184, EC 3.2.1.52). Catalysed by hexosaminidase: NHM04_15535.
- N-Acetyl-D-galactosaminyl-(N-acetylneuraminyl)-D-galactosyl-D-glucosylceramide => GM3. N-Acetyl-D-galactosaminyl-(N-acetylneuraminyl)-D-galactosyl-D-glucosylceramide + H2O <=> GM3 + N-Acetyl-D-galactosamine (R04586, EC 3.2.1.52). Catalysed by hexosaminidase: NHM04_15535.
- GA2 => Lactosylceramide. GA2 + H2O <=> Lactosylceramide + N-Acetyl-D-galactosamine (R03492, EC 3.2.1.52). Catalysed by hexosaminidase: NHM04_15535.
